EMBL GEMs Desulfovibrio vulgaris str Hildenborough: NAD Metabolism
Organism: Desulfovibrio vulgaris str Hildenborough
6 reactions and 3 genes.
The model file names no subsystems; reactions are grouped by the subsystem or pathway that their identifiers have in BiGG, VMH, KEGG or MetaCyc, so a group may be only a fragment of its pathway.

- ATP + Deamino-NAD+ + L-Glutamine + H2O -> AMP + L-Glutamate + H+ + NAD+ + Diphosphate in the cytosol. Nicotinate-mononucleotide adenylyltransferase (EC 6.3.5.1), encoded by YP_010829.1.
- H2O + NMN -> Phosphate + N Ribosylnicotinamide C11H15N2O5 in the cytosol. Nicotinamide ribonucleotide phosphohydrolase (EC 3.1.3.5), encoded by YP_011355.1.
- Phosphate + N Ribosylnicotinamide C11H15N2O5 <-> H+ + Nicotinamide + Alpha-D-Ribose 1-phosphate in the cytosol. Purine nucleoside phosphorylase (EC 2.4.2.1), encoded by YP_011443.1.
- H+ + Nicotinate + Alpha-D-Ribose 1-phosphate -> Phosphate + Nicotinate D-ribonucleoside in the cytosol. Nucleotide phosphatase (EC 2.4.2.1), encoded by YP_011443.1.
- ATP + Nicotinate D-ribonucleoside -> ADP + H+ + Nicotinate D-ribonucleotide in the cytosol. Nicotinate D-ribonucleotide synthase (ATP) (EC 2.7.1.173), no gene assigned.
- H2O + Nicotinate D-ribonucleotide -> Phosphate + Nicotinate D-ribonucleoside in the cytosol. 5'-nucleotidase (EC 3.1.3.5), encoded by YP_011355.1.